GDP-alpha-D-mannose biosynthesis in Apostichopus japonicus

Class: Nucleotide-sugar biosynthesis. Proteins placed by automatic annotation (unreviewed entries).

Sub-pathway: alpha-D-mannose 1-phosphate from D-fructose 6-phosphate
Step 1 of 2: mannose-6-phosphate isomerase (EC 5.3.1.8). Genes: BSL78_20846 (A0A2G8K2S8)
  D-mannose 6-phosphate = D-fructose 6-phosphate [RHEA:12356]
Step 2 of 2: phosphomannomutase (EC 5.4.2.8). Genes: BSL78_16862 (A0A2G8KE49), BSL78_10499 (A0A2G8KX99)
  alpha-D-mannose 1-phosphate = D-mannose 6-phosphate [RHEA:11140]

Not placed at a step:
Other members. Genes: BSL78_05055 (A0A2G8LCN8)
